Isopentenyl diphosphate biosynthesis via DXP pathway in Prevotella histicola F0411

Class: Isoprenoid biosynthesis. Proteins placed by automatic annotation (unreviewed entries).

Sub-pathway: isopentenyl diphosphate from 1-deoxy-D-xylulose 5-phosphate
Step 1 of 6: 1-deoxy-D-xylulose-5-phosphate reductoisomerase (EC 1.1.1.267). Genes: dxr (HMPREF9138_01787, G6AI60)
  2-C-methyl-D-erythritol 4-phosphate + NADP(+) = 1-deoxy-D-xylulose 5-phosphate + NADPH + H(+) [RHEA:13717]
Step 2 of 6: 2-C-methyl-D-erythritol 4-phosphate cytidylyltransferase (EC 2.7.7.60). Genes: ispD (HMPREF9138_01663, G6AHT6)
  2-C-methyl-D-erythritol 4-phosphate + CTP + H(+) = 4-CDP-2-C-methyl-D-erythritol + diphosphate [RHEA:13429]
Step 3 of 6: 4-(cytidine 5'-diphospho)-2-C-methyl-D-erythritol kinase (EC 2.7.1.148). Genes: ispE (HMPREF9138_00615, G6AET8)
  4-CDP-2-C-methyl-D-erythritol + ATP = 4-CDP-2-C-methyl-D-erythritol 2-phosphate + ADP + H(+) [RHEA:18437]
Step 4 of 6: 2-C-methyl-D-erythritol 2,4-cyclodiphosphate synthase (EC 4.6.1.12). Genes: ispF (HMPREF9138_01655, G6AHS8)
  4-CDP-2-C-methyl-D-erythritol 2-phosphate = 2-C-methyl-D-erythritol 2,4-cyclic diphosphate + CMP [RHEA:23864]
Step 5 of 6: (E)-4-hydroxy-3-methylbut-2-enyl-diphosphate synthase (flavodoxin) (EC 1.17.7.3). Genes: ispG (HMPREF9138_01522, G6AHE5)
  (2E)-4-hydroxy-3-methylbut-2-enyl diphosphate + oxidized [flavodoxin] + H2O + 2 H(+) = 2-C-methyl-D-erythritol 2,4-cyclic diphosphate + reduced [flavodoxin] [RHEA:43604]
Step 6 of 6: 4-hydroxy-3-methylbut-2-enyl diphosphate reductase (EC 1.17.7.4). Genes: ispH (HMPREF9138_00331, G6AE04)
  dimethylallyl diphosphate + 2 oxidized [2Fe-2S]-[ferredoxin] + H2O = (2E)-4-hydroxy-3-methylbut-2-enyl diphosphate + 2 reduced [2Fe-2S]-[ferredoxin] + 2 H(+) [RHEA:24825]
  isopentenyl diphosphate + 2 oxidized [2Fe-2S]-[ferredoxin] + H2O = (2E)-4-hydroxy-3-methylbut-2-enyl diphosphate + 2 reduced [2Fe-2S]-[ferredoxin] + 2 H(+) [RHEA:24488]
